Reactions with no subsystem in Chlorella ohadii (part 3 of 4)
Subsystem of Chlorella Ohadii GEM (fayazsoleymani/c_ohadii_GEM), a genome-scale metabolic model of Chlorella ohadii. It holds 1625 reactions and 149 genes.

686. e_KAI7839642.1
   16195.4 Pool → prot_KAI7839642.1  (0)

687. PYRUVATE-DEHYDROGENASE-NADP+-RXNNo1
   6.22058e-06 prot_KAI7839642.1 + pmet_PYRUVATE-DEHYDROGENASE-NADP+-RXN →  (0)

688. e_KAI7839648.1
   26561.8 Pool → prot_KAI7839648.1  (0)

689. RXN-6622No3
   7.01548e-06 prot_KAI7839648.1 + pmet_RXN-6622 →  (0)

690. e_KAI7839664.1
   95492.3 Pool → prot_KAI7839664.1  (0)

691. R13051No2
   6.69119e-06 prot_KAI7839664.1 + pmet_R13051 →  (0)

692. R13065No2
   7.99972e-06 prot_KAI7839664.1 + pmet_R13065 →  (0)

693. R13081No2
   7.76508e-06 prot_KAI7839664.1 + pmet_R13081 →  (0)

694. e_KAI7839689.1
   89349.6 Pool → prot_KAI7839689.1  (0)

695. ATPSYN-RXNNo12
   0.000152261 prot_KAI7839689.1 + pmet_ATPSYN-RXN →  (0)

696. e_KAI7839690.1
   88366.4 Pool → prot_KAI7839690.1  (0)

697. ATPSYN-RXNNo13
   0.000119283 prot_KAI7839690.1 + pmet_ATPSYN-RXN →  (0)

698. e_KAI7839764.1
   49709.8 Pool → prot_KAI7839764.1  (0)

699. e_KAI7839770.1
   36997.6 Pool → prot_KAI7839770.1  (0)

700. e_KAI7839809.1
   42187.2 Pool → prot_KAI7839809.1  (0)

701. e_KAI7839821.1
   70077.1 Pool → prot_KAI7839821.1  (0)

702. e_KAI7839836.1
   879587 Pool → prot_KAI7839836.1  (0)

703. e_KAI7839845.1
   70017.1 Pool → prot_KAI7839845.1  (0)

704. RXN-12492No3
   7.21262e-06 prot_KAI7839845.1 + pmet_RXN-12492 →  (0)

705. e_KAI7839859.1
   26663.4 Pool → prot_KAI7839859.1  (0)

706. e_KAI7839863.1
   25583.1 Pool → prot_KAI7839863.1  (0)

707. e_KAI7839868.1
   27798.1 Pool → prot_KAI7839868.1  (0)

708. e_KAI7839871.1
   104248 Pool → prot_KAI7839871.1  (0)

709. e_KAI7839891.1
   75834.2 Pool → prot_KAI7839891.1  (0)

710. e_KAI7839906.1
   60059.9 Pool → prot_KAI7839906.1  (0)

711. e_KAI7839908.1
   71062.9 Pool → prot_KAI7839908.1  (0)

712. e_KAI7839913.1
   139595 Pool → prot_KAI7839913.1  (0)

713. e_KAI7839914.1
   29871.8 Pool → prot_KAI7839914.1  (0)

714. e_KAI7839948.1
   53383.1 Pool → prot_KAI7839948.1  (0)

715. e_KAI7839959.1
   58437.6 Pool → prot_KAI7839959.1  (0)

716. e_KAI7839966.1
   78137.5 Pool → prot_KAI7839966.1  (0)

717. e_KAI7839998.1
   56861.6 Pool → prot_KAI7839998.1  (0)

718. CHORISMATEMUT-RXNNo1
   0.000149706 prot_KAI7839998.1 + pmet_CHORISMATEMUT-RXN →  (0)

719. e_KAI7840008.1
   125830 Pool → prot_KAI7840008.1  (0)

720. 3.2.1.48-RXNNo6
   4.4756e-06 prot_KAI7840008.1 + pmet_3.2.1.48-RXN →  (0)

721. e_KAI7840018.1
   239477 Pool → prot_KAI7840018.1  (0)

722. e_KAI7840021.1
   37053.9 Pool → prot_KAI7840021.1  (0)

723. e_KAI7840049.1
   65722.3 Pool → prot_KAI7840049.1  (0)

724. e_KAI7840054.1
   15863.2 Pool → prot_KAI7840054.1  (0)

725. NUCLEOSIDE-DIP-KIN-RXNNo2
   4.43518e-05 prot_KAI7840054.1 + pmet_NUCLEOSIDE-DIP-KIN-RXN →  (0)

726. RXN-14228No2
   2.30401e-05 prot_KAI7840054.1 + pmet_RXN-14228 →  (0)

727. e_KAI7840058.1
   39256.6 Pool → prot_KAI7840058.1  (0)

728. RXN-12484No1
   1.47499e-05 prot_KAI7840058.1 + pmet_RXN-12484 →  (0)

729. RXN-8772No1
   1.50732e-05 prot_KAI7840058.1 + pmet_RXN-8772 →  (0)

730. e_KAI7840059.1
   40675.5 Pool → prot_KAI7840059.1  (0)

731. e_KAI7840072.1
   39218.5 Pool → prot_KAI7840072.1  (0)

732. SULFOCYS-RXNNo5
   1.00234e-05 prot_KAI7840072.1 + pmet_SULFOCYS-RXN →  (0)

733. L-3-CYANOALANINE-SYNTHASE-RXNNo4
   1.43271e-05 prot_KAI7840072.1 + pmet_L-3-CYANOALANINE-SYNTHASE-RXN →  (0)

734. cysteine synthase (Thiosulfate) (R04859No6)
   1.03263e-05 prot_KAI7840072.1 + pmet_R04859 →  (0)

735. e_KAI7840075.1
   24426.4 Pool → prot_KAI7840075.1  (0)

736. e_KAI7840079.1
   43091.9 Pool → prot_KAI7840079.1  (0)

737. e_KAI7840084.1
   136898 Pool → prot_KAI7840084.1  (0)

738. e_KAI7840088.1
   35597.4 Pool → prot_KAI7840088.1  (0)

739. dRXN_R01702_MITOCHONDRIONNo1
   3.85244e-05 prot_KAI7840088.1 + pmet_dRXN_R01702_MITOCHONDRION →  (0)

740. dRXN_R04225_MITOCHONDRIONNo1
   3.85261e-05 prot_KAI7840088.1 + pmet_dRXN_R04225_MITOCHONDRION →  (0)

741. e_KAI7840151.1
   57026.2 Pool → prot_KAI7840151.1  (0)

742. e_KAI7840160.1
   87093 Pool → prot_KAI7840160.1  (0)

743. O-Succinyl-L-homoserine succinate-lyase (adding cysteine) (R02508No2)
   1.60169e-05 prot_KAI7840160.1 + pmet_R02508 →  (0)

744. Selenocystathionine Lysteine-lyase (deaminating) (R04930No2)
   2.65682e-05 prot_KAI7840160.1 + pmet_R04930 →  (0)

745. dRXN_R02026_CYTOPLASMNo2
   1.42188e-05 prot_KAI7840160.1 + pmet_dRXN_R02026_CYTOPLASM →  (0)

746. dRXN_R04930_CYTOPLASMNo2
   2.65682e-05 prot_KAI7840160.1 + pmet_dRXN_R04930_CYTOPLASM →  (0)

747. dRXN_R04945_CYTOPLASMNo2
   1.38018e-05 prot_KAI7840160.1 + pmet_dRXN_R04945_CYTOPLASM →  (0)

748. e_KAI7840163.1
   178346 Pool → prot_KAI7840163.1  (0)

749. e_KAI7840174.1
   107760 Pool → prot_KAI7840174.1  (0)

750. FRUCTOKINASE-RXNNo2
   5.04147e-05 prot_KAI7840174.1 + pmet_FRUCTOKINASE-RXN →  (0)

751. e_KAI7840189.1
   58380 Pool → prot_KAI7840189.1  (0)

752. e_KAI7840203.1
   25894.7 Pool → prot_KAI7840203.1  (0)

753. TROPINE-DEHYDROGENASE-RXNNo2
   0.000125143 prot_KAI7840203.1 + pmet_TROPINE-DEHYDROGENASE-RXN →  (0)

754. e_KAI7840204.1
   41291.4 Pool → prot_KAI7840204.1  (0)

755. GLUTDEHYD-RXNNo1
   2.76922e-06 prot_KAI7840204.1 + pmet_GLUTDEHYD-RXN →  (0)

756. e_KAI7840225.1
   122960 Pool → prot_KAI7840225.1  (0)

757. e_KAI7840233.1
   50195.8 Pool → prot_KAI7840233.1  (0)

758. N-ACETYLTRANSFER-RXNNo1
   1.70405e-05 prot_KAI7840233.1 + pmet_N-ACETYLTRANSFER-RXN →  (0)

759. e_KAI7840235.1
   108572 Pool → prot_KAI7840235.1  (0)

760. e_KAI7840236.1
   47704.7 Pool → prot_KAI7840236.1  (0)

761. e_KAI7840251.1
   48995.5 Pool → prot_KAI7840251.1  (0)

762. PEPTIDYLPROLYL-ISOMERASE-RXNNo10
   1.01285e-05 prot_KAI7840251.1 + pmet_PEPTIDYLPROLYL-ISOMERASE-RXN →  (0)

763. e_KAI7840258.1
   56016 Pool → prot_KAI7840258.1  (0)

764. e_KAI7840303.1
   73514.7 Pool → prot_KAI7840303.1  (0)

765. e_KAI7840314.1
   45487.1 Pool → prot_KAI7840314.1  (0)

766. e_KAI7840315.1
   82080.1 Pool → prot_KAI7840315.1  (0)

767. e_KAI7840319.1
   84962.6 Pool → prot_KAI7840319.1  (0)

768. e_KAI7840320.1
   43947.8 Pool → prot_KAI7840320.1  (0)

769. NADH-DEHYDROG-A-RXNNo4
   4.48709e-05 prot_KAI7840320.1 + pmet_NADH-DEHYDROG-A-RXN →  (0)

770. e_KAI7840326.1
   22844.3 Pool → prot_KAI7840326.1  (0)

771. e_KAI7840333.1
   53428.7 Pool → prot_KAI7840333.1  (0)

772. e_KAI7840335.1
   48450.3 Pool → prot_KAI7840335.1  (0)

773. e_KAI7840338.1
   72363.1 Pool → prot_KAI7840338.1  (0)

774. e_KAI7840342.1
   121419 Pool → prot_KAI7840342.1  (0)

775. e_KAI7840344.1
   37931 Pool → prot_KAI7840344.1  (0)

776. e_KAI7840346.1
   63647.2 Pool → prot_KAI7840346.1  (0)

777. e_KAI7840350.1
   36362.3 Pool → prot_KAI7840350.1  (0)

778. e_KAI7840385.1
   67038 Pool → prot_KAI7840385.1  (0)

779. SULFATE-ADENYLYLTRANS-RXNNo3
   6.41163e-05 prot_KAI7840385.1 + pmet_SULFATE-ADENYLYLTRANS-RXN →  (0)

780. e_KAI7840387.1
   36419.6 Pool → prot_KAI7840387.1  (0)

781. e_KAI7840389.1
   39961.2 Pool → prot_KAI7840389.1  (0)

782. e_KAI7840423.1
   125956 Pool → prot_KAI7840423.1  (0)

783. e_KAI7840424.1
   123257 Pool → prot_KAI7840424.1  (0)

784. e_KAI7840431.1
   180692 Pool → prot_KAI7840431.1  (0)

785. e_KAI7840432.1
   179715 Pool → prot_KAI7840432.1  (0)

786. e_KAI7840433.1
   178342 Pool → prot_KAI7840433.1  (0)

787. e_KAI7840444.1
   54945.4 Pool → prot_KAI7840444.1  (0)

788. e_KAI7840483.1
   55346.7 Pool → prot_KAI7840483.1  (0)

789. e_KAI7840508.1
   127662 Pool → prot_KAI7840508.1  (0)

790. e_KAI7840509.1
   43505.4 Pool → prot_KAI7840509.1  (0)

791. RXN-13697No3
   1.10312e-06 prot_KAI7840509.1 + pmet_RXN-13697 →  (0)

792. RXN-10814No6
   1.28017e-06 prot_KAI7840509.1 + pmet_RXN-10814 →  (0)

793. TYROSINE-AMINOTRANSFERASE-RXNNo6
   1.1708e-06 prot_KAI7840509.1 + pmet_TYROSINE-AMINOTRANSFERASE-RXN →  (0)

794. RXN-11737No4
   1.07077e-06 prot_KAI7840509.1 + pmet_RXN-11737 →  (0)

795. 3-SULFINOALANINE-AMINOTRANSFERASE-RXNNo4
   1.07077e-06 prot_KAI7840509.1 + pmet_3-SULFINOALANINE-AMINOTRANSFERASE-RXN →  (0)

796. e_KAI7840511.1
   40579.6 Pool → prot_KAI7840511.1  (0)

797. F16ALDOLASE-RXNNo4
   1.307e-05 prot_KAI7840511.1 + pmet_F16ALDOLASE-RXN →  (0)

798. e_KAI7840521.1
   113999 Pool → prot_KAI7840521.1  (0)

799. e_KAI7840564.1
   28713.5 Pool → prot_KAI7840564.1  (0)

800. ATPSYN-RXNNo14
   4.21157e-05 prot_KAI7840564.1 + pmet_ATPSYN-RXN →  (0)

801. e_KAI7840578.1
   61011.8 Pool → prot_KAI7840578.1  (0)

802. e_KAI7840579.1
   94241.8 Pool → prot_KAI7840579.1  (0)

803. e_KAI7840588.1
   177088 Pool → prot_KAI7840588.1  (0)

804. e_KAI7840589.1
   172868 Pool → prot_KAI7840589.1  (0)

805. e_KAI7840595.1
   91460.4 Pool → prot_KAI7840595.1  (0)

806. e_KAI7840606.1
   91089 Pool → prot_KAI7840606.1  (0)

807. e_KAI7840608.1
   25959.4 Pool → prot_KAI7840608.1  (0)

808. FADSYN-RXNNo1
   0.000129008 prot_KAI7840608.1 + pmet_FADSYN-RXN →  (0)

809. e_KAI7840635.1
   72278.4 Pool → prot_KAI7840635.1  (0)

810. dRXN_1.18.1.2-RXN_ENDOPLASMIC_RETICULUMNo3
   1.54262e-05 prot_KAI7840635.1 + pmet_dRXN_1.18.1.2-RXN_ENDOPLASMIC_RETICULUM →  (0)

811. e_KAI7840636.1
   71442.6 Pool → prot_KAI7840636.1  (0)

812. dRXN_1.18.1.2-RXN_ENDOPLASMIC_RETICULUMNo1
   9.58081e-06 prot_KAI7840636.1 + pmet_dRXN_1.18.1.2-RXN_ENDOPLASMIC_RETICULUM →  (0)

813. e_KAI7840638.1
   90226 Pool → prot_KAI7840638.1  (0)

814. e_KAI7840653.1
   59111 Pool → prot_KAI7840653.1  (0)

815. e_KAI7840656.1
   43745.6 Pool → prot_KAI7840656.1  (0)

816. ENZRXN-201-RXNNo3
   3.3172e-05 prot_KAI7840656.1 + pmet_ENZRXN-201-RXN →  (0)

817. e_KAI7840659.1
   37564.7 Pool → prot_KAI7840659.1  (0)

818. dRXN_R01702_MITOCHONDRIONNo2
   1.4397e-05 prot_KAI7840659.1 + pmet_dRXN_R01702_MITOCHONDRION →  (0)

819. dRXN_R04225_MITOCHONDRIONNo2
   1.3167e-05 prot_KAI7840659.1 + pmet_dRXN_R04225_MITOCHONDRION →  (0)

820. e_KAI7840670.1
   50306.2 Pool → prot_KAI7840670.1  (0)

821. ATPASE-RXNNo5
   0.000182045 prot_KAI7840670.1 + pmet_ATPASE-RXN →  (0)

822. e_KAI7840677.1
   20104.6 Pool → prot_KAI7840677.1  (0)

823. e_KAI7840689.1
   44285.1 Pool → prot_KAI7840689.1  (0)

824. e_KAI7840705.1
   165067 Pool → prot_KAI7840705.1  (0)

825. e_KAI7840714.1
   31954.5 Pool → prot_KAI7840714.1  (0)

826. PEPTIDYLPROLYL-ISOMERASE-RXNNo11
   9.42027e-06 prot_KAI7840714.1 + pmet_PEPTIDYLPROLYL-ISOMERASE-RXN →  (0)

827. e_KAI7840718.1
   62820.1 Pool → prot_KAI7840718.1  (0)

828. SULFATE-ADENYLYLTRANS-RXNNo4
   0.000121305 prot_KAI7840718.1 + pmet_SULFATE-ADENYLYLTRANS-RXN →  (0)

829. e_KAI7840722.1
   62551.9 Pool → prot_KAI7840722.1  (0)

830. e_KAI7840725.1
   61681.7 Pool → prot_KAI7840725.1  (0)

831. e_KAI7840743.1
   48454.5 Pool → prot_KAI7840743.1  (0)

832. e_KAI7840744.1
   48326.3 Pool → prot_KAI7840744.1  (0)

833. e_KAI7840748.1
   44060.5 Pool → prot_KAI7840748.1  (0)

834. e_KAI7840751.1
   146180 Pool → prot_KAI7840751.1  (0)

835. e_KAI7840753.1
   19962.8 Pool → prot_KAI7840753.1  (0)

836. e_KAI7840756.1
   25843.1 Pool → prot_KAI7840756.1  (0)

837. e_KAI7840764.1
   41280.2 Pool → prot_KAI7840764.1  (0)

838. F16ALDOLASE-RXNNo5
   5.182e-05 prot_KAI7840764.1 + pmet_F16ALDOLASE-RXN →  (0)

839. e_KAI7840781.1
   67351.1 Pool → prot_KAI7840781.1  (0)

840. e_KAI7840794.1
   34134.6 Pool → prot_KAI7840794.1  (0)

841. dRXN_CYTOCHROME-B5-REDUCTASE-RXN_ENDOPLASMIC_RETICULUMNo3
   3.33271e-06 prot_KAI7840794.1 + pmet_dRXN_CYTOCHROME-B5-REDUCTASE-RXN_ENDOPLASMIC_RETICULUM →  (0)

842. e_KAI7840796.1
   123327 Pool → prot_KAI7840796.1  (0)

843. e_KAI7840811.1
   121248 Pool → prot_KAI7840811.1  (0)

844. e_KAI7840821.1
   47587.9 Pool → prot_KAI7840821.1  (0)

845. e_KAI7840830.1
   52553.4 Pool → prot_KAI7840830.1  (0)

846. e_KAI7840842.1
   29728.8 Pool → prot_KAI7840842.1  (0)

847. PABASYN-RXNNo1
   1.64304e-05 prot_KAI7840842.1 + pmet_PABASYN-RXN →  (0)

848. e_KAI7840847.1
   145885 Pool → prot_KAI7840847.1  (0)

849. e_KAI7840864.1
   39620.2 Pool → prot_KAI7840864.1  (0)

850. e_KAI7840876.1
   80028.7 Pool → prot_KAI7840876.1  (0)

851. e_KAI7840878.1
   28095.4 Pool → prot_KAI7840878.1  (0)

852. e_KAI7840879.1
   45329.2 Pool → prot_KAI7840879.1  (0)

853. RXN-12565No1
   4.16326e-05 prot_KAI7840879.1 + pmet_RXN-12565 →  (0)

854. e_KAI7840880.1
   49235.6 Pool → prot_KAI7840880.1  (0)

855. RXN-12565No3
   4.97631e-05 prot_KAI7840880.1 + pmet_RXN-12565 →  (0)

856. e_KAI7840885.1
   63851.9 Pool → prot_KAI7840885.1  (0)

857. e_KAI7840907.1
   30270.4 Pool → prot_KAI7840907.1  (0)

858. e_KAI7840931.1
   108880 Pool → prot_KAI7840931.1  (0)

859. e_KAI7840937.1
   60350.1 Pool → prot_KAI7840937.1  (0)

860. e_KAI7840948.1
   38687.5 Pool → prot_KAI7840948.1  (0)

861. e_KAI7840956.1
   56791.8 Pool → prot_KAI7840956.1  (0)

862. e_KAI7840964.1
   30804.4 Pool → prot_KAI7840964.1  (0)

863. e_KAI7840984.1
   143669 Pool → prot_KAI7840984.1  (0)

864. e_KAI7841008.1
   34428 Pool → prot_KAI7841008.1  (0)

865. e_KAI7841021.1
   55638.9 Pool → prot_KAI7841021.1  (0)

866. e_KAI7841030.1
   83468.4 Pool → prot_KAI7841030.1  (0)

867. L-GLN-FRUCT-6-P-AMINOTRANS-RXNNo3
   2.44648e-05 prot_KAI7841030.1 + pmet_L-GLN-FRUCT-6-P-AMINOTRANS-RXN →  (0)

868. e_KAI7841041.1
   57554.2 Pool → prot_KAI7841041.1  (0)

869. e_KAI7841046.1
   112759 Pool → prot_KAI7841046.1  (0)

870. e_KAI7841059.1
   37350.8 Pool → prot_KAI7841059.1  (0)

871. e_KAI7841070.1
   54878 Pool → prot_KAI7841070.1  (0)

872. dRXN_SUCCSEMIALDDEHYDROG-RXN_EXTRACELLULARNo2
   2.04631e-05 prot_KAI7841070.1 + pmet_dRXN_SUCCSEMIALDDEHYDROG-RXN_EXTRACELLULAR →  (0)

873. e_KAI7841084.1
   66006 Pool → prot_KAI7841084.1  (0)

874. e_KAI7841086.1
   115616 Pool → prot_KAI7841086.1  (0)

875. METHYLISOCITRATE-LYASE-RXNNo2
   8.27195e-06 prot_KAI7841086.1 + pmet_METHYLISOCITRATE-LYASE-RXN →  (0)

876. e_KAI7841087.1
   118469 Pool → prot_KAI7841087.1  (0)

877. METHYLISOCITRATE-LYASE-RXNNo1
   1.09012e-05 prot_KAI7841087.1 + pmet_METHYLISOCITRATE-LYASE-RXN →  (0)

878. e_KAI7841107.1
   42909.9 Pool → prot_KAI7841107.1  (0)

879. O-Succinyl-L-homoserine succinate-lyase (adding cysteine) (R02508No3)
   1.12625e-05 prot_KAI7841107.1 + pmet_R02508 →  (0)

880. Selenocystathionine Lysteine-lyase (deaminating) (R04930No3)
   1.86818e-05 prot_KAI7841107.1 + pmet_R04930 →  (0)

881. dRXN_R02026_CYTOPLASMNo3
   1.12625e-05 prot_KAI7841107.1 + pmet_dRXN_R02026_CYTOPLASM →  (0)

882. dRXN_R04930_CYTOPLASMNo3
   1.86818e-05 prot_KAI7841107.1 + pmet_dRXN_R04930_CYTOPLASM →  (0)

883. dRXN_R04945_CYTOPLASMNo3
   1.006e-05 prot_KAI7841107.1 + pmet_dRXN_R04945_CYTOPLASM →  (0)

884. e_KAI7841109.1
   23425.1 Pool → prot_KAI7841109.1  (0)

885. e_KAI7841121.1
   40720.8 Pool → prot_KAI7841121.1  (0)

886. ATPSYN-RXNNo1
   7.22445e-05 prot_KAI7841121.1 + pmet_ATPSYN-RXN →  (0)

887. e_KAI7841124.1
   34185.9 Pool → prot_KAI7841124.1  (0)

888. e_KAI7841136.1
   132918 Pool → prot_KAI7841136.1  (0)

889. e_KAI7841151.1
   114656 Pool → prot_KAI7841151.1  (0)

890. e_KAI7841152.1
   68826.8 Pool → prot_KAI7841152.1  (0)

891. e_KAI7841153.1
   65843.3 Pool → prot_KAI7841153.1  (0)

892. e_KAI7841166.1
   103650 Pool → prot_KAI7841166.1  (0)

893. e_KAI7841171.1
   36599 Pool → prot_KAI7841171.1  (0)

894. e_KAI7841178.1
   48402 Pool → prot_KAI7841178.1  (0)

895. e_KAI7841183.1
   24219 Pool → prot_KAI7841183.1  (0)

896. e_KAI7841194.1
   156793 Pool → prot_KAI7841194.1  (0)

897. e_KAI7841200.1
   42273.5 Pool → prot_KAI7841200.1  (0)

898. RXN-10841No2
   0.000133922 prot_KAI7841200.1 + pmet_RXN-10841 →  (0)

899. e_KAI7841206.1
   49971.9 Pool → prot_KAI7841206.1  (0)

900. e_KAI7841210.1
   67958.5 Pool → prot_KAI7841210.1  (0)

901. e_KAI7841211.1
   68102.5 Pool → prot_KAI7841211.1  (0)

902. e_KAI7841213.1
   59659.8 Pool → prot_KAI7841213.1  (0)

903. e_KAI7841239.1
   133461 Pool → prot_KAI7841239.1  (0)

904. e_KAI7841247.1
   29944.5 Pool → prot_KAI7841247.1  (0)

905. e_KAI7841253.1
   30009.5 Pool → prot_KAI7841253.1  (0)

906. e_KAI7841266.1
   55451.1 Pool → prot_KAI7841266.1  (0)

907. e_KAI7841270.1
   38300.6 Pool → prot_KAI7841270.1  (0)

908. e_KAI7841276.1
   54199.7 Pool → prot_KAI7841276.1  (0)

909. e_KAI7841287.1
   36146.5 Pool → prot_KAI7841287.1  (0)

910. e_KAI7841289.1
   42514.7 Pool → prot_KAI7841289.1  (0)

911. e_KAI7841299.1
   59167.7 Pool → prot_KAI7841299.1  (0)

912. ATPASE-RXNNo1
   0.000182527 prot_KAI7841299.1 + pmet_ATPASE-RXN →  (0)

913. e_KAI7841302.1
   33456.4 Pool → prot_KAI7841302.1  (0)

914. e_KAI7841308.1
   52457.4 Pool → prot_KAI7841308.1  (0)

915. e_KAI7841322.1
   46404 Pool → prot_KAI7841322.1  (0)

916. dRXN_R03596_THYLAKOID_PLASTIDNo3
   1.23146e-05 prot_KAI7841322.1 + pmet_dRXN_R03596_THYLAKOID_PLASTID →  (0)

917. e_KAI7841336.1
   45085.5 Pool → prot_KAI7841336.1  (0)

918. e_KAI7841351.1
   56921.3 Pool → prot_KAI7841351.1  (0)

919. PROPIONYL-COA-CARBOXY-RXNNo2
   0.000315116 prot_KAI7841351.1 + pmet_PROPIONYL-COA-CARBOXY-RXN →  (0)

920. e_KAI7841353.1
   113352 Pool → prot_KAI7841353.1  (0)

921. e_KAI7841360.1
   91831.7 Pool → prot_KAI7841360.1  (0)

922. e_KAI7841362.1
   140208 Pool → prot_KAI7841362.1  (0)

923. e_KAI7841366.1
   85907.7 Pool → prot_KAI7841366.1  (0)

924. e_KAI7841367.1
   64002.5 Pool → prot_KAI7841367.1  (0)

925. e_KAI7841385.1
   46447.4 Pool → prot_KAI7841385.1  (0)

926. e_KAI7841387.1
   63520.7 Pool → prot_KAI7841387.1  (0)

927. dRXN_RXN0-3542_MITOCHONDRIONNo2
   9.9355e-05 prot_KAI7841387.1 + pmet_dRXN_RXN0-3542_MITOCHONDRION →  (0)

928. e_KAI7841389.1
   85020.8 Pool → prot_KAI7841389.1  (0)

929. RETINOL-O-FATTY-ACYLTRANSFERASE-RXNNo2
   4.9895e-05 prot_KAI7841389.1 + pmet_RETINOL-O-FATTY-ACYLTRANSFERASE-RXN →  (0)

930. e_KAI7841390.1
   85120 Pool → prot_KAI7841390.1  (0)

931. RETINOL-O-FATTY-ACYLTRANSFERASE-RXNNo1
   4.17337e-05 prot_KAI7841390.1 + pmet_RETINOL-O-FATTY-ACYLTRANSFERASE-RXN →  (0)

932. e_KAI7841397.1
   192960 Pool → prot_KAI7841397.1  (0)

933. e_KAI7841412.1
   45963.9 Pool → prot_KAI7841412.1  (0)

934. e_KAI7841413.1
   56104.1 Pool → prot_KAI7841413.1  (0)

935. e_KAI7841432.1
   44369.9 Pool → prot_KAI7841432.1  (0)

936. e_KAI7841453.1
   100258 Pool → prot_KAI7841453.1  (0)

937. e_KAI7841462.1
   43816.8 Pool → prot_KAI7841462.1  (0)

938. ACETYLORNTRANSAM-RXNNo1
   8.86132e-05 prot_KAI7841462.1 + pmet_ACETYLORNTRANSAM-RXN →  (0)

939. e_KAI7841488.1
   39627.7 Pool → prot_KAI7841488.1  (0)

940. e_KAI7841498.1
   99443.1 Pool → prot_KAI7841498.1  (0)

941. e_KAI7841499.1
   38369.7 Pool → prot_KAI7841499.1  (0)

942. e_KAI7841501.1
   176188 Pool → prot_KAI7841501.1  (0)

943. e_KAI7841502.1
   76284.9 Pool → prot_KAI7841502.1  (0)

944. RXN-6161No2
   1.26861e-05 prot_KAI7841502.1 + pmet_RXN-6161 →  (0)

945. e_KAI7841510.1
   48234 Pool → prot_KAI7841510.1  (0)

946. e_KAI7841512.1
   113608 Pool → prot_KAI7841512.1  (0)

947. R13051No4
   6.02748e-06 prot_KAI7841512.1 + pmet_R13051 →  (0)

948. R13065No4
   7.42396e-06 prot_KAI7841512.1 + pmet_R13065 →  (0)

949. R13081No4
   6.78969e-06 prot_KAI7841512.1 + pmet_R13081 →  (0)

950. e_KAI7841522.1
   42497.3 Pool → prot_KAI7841522.1  (0)

951. e_KAI7841551.1
   29732.6 Pool → prot_KAI7841551.1  (0)

952. e_KAI7841576.1
   56866.1 Pool → prot_KAI7841576.1  (0)

953. e_KAI7841584.1
   73860.9 Pool → prot_KAI7841584.1  (0)

954. dRXN_R10949_ENDOPLASMIC_RETICULUMNo2
   8.32862e-06 prot_KAI7841584.1 + pmet_dRXN_R10949_ENDOPLASMIC_RETICULUM →  (0)

955. e_KAI7841585.1
   57660.1 Pool → prot_KAI7841585.1  (0)

956. e_KAI7841591.1
   39528.2 Pool → prot_KAI7841591.1  (0)

957. e_KAI7841593.1
   98030 Pool → prot_KAI7841593.1  (0)

958. RXN-10938No1
   1.31998e-05 prot_KAI7841593.1 + pmet_RXN-10938 →  (0)

959. e_KAI7841607.1
   15199.2 Pool → prot_KAI7841607.1  (0)

960. e_KAI7841620.1
   66268.4 Pool → prot_KAI7841620.1  (0)

961. e_KAI7841622.1
   100571 Pool → prot_KAI7841622.1  (0)

962. e_KAI7841624.1
   47619.9 Pool → prot_KAI7841624.1  (0)

963. RXN-13697No1
   1.89613e-06 prot_KAI7841624.1 + pmet_RXN-13697 →  (0)

964. RXN-10814No2
   2.07326e-06 prot_KAI7841624.1 + pmet_RXN-10814 →  (0)

965. TYROSINE-AMINOTRANSFERASE-RXNNo2
   1.95342e-06 prot_KAI7841624.1 + pmet_TYROSINE-AMINOTRANSFERASE-RXN →  (0)

966. RXN-11737No2
   1.84051e-06 prot_KAI7841624.1 + pmet_RXN-11737 →  (0)

967. 3-SULFINOALANINE-AMINOTRANSFERASE-RXNNo2
   1.84051e-06 prot_KAI7841624.1 + pmet_3-SULFINOALANINE-AMINOTRANSFERASE-RXN →  (0)

968. e_KAI7841628.1
   251229 Pool → prot_KAI7841628.1  (0)

969. e_KAI7841633.1
   59714.7 Pool → prot_KAI7841633.1  (0)

970. e_KAI7841634.1
   46730.5 Pool → prot_KAI7841634.1  (0)

971. e_KAI7841639.1
   42131.1 Pool → prot_KAI7841639.1  (0)

972. RXN-12492No1
   5.10941e-06 prot_KAI7841639.1 + pmet_RXN-12492 →  (0)

973. e_KAI7841660.1
   34614.4 Pool → prot_KAI7841660.1  (0)

974. e_KAI7841666.1
   42990.5 Pool → prot_KAI7841666.1  (0)

975. e_KAI7841688.1
   138411 Pool → prot_KAI7841688.1  (0)

976. e_KAI7841699.1
   39790.3 Pool → prot_KAI7841699.1  (0)

977. e_KAI7841715.1
   27733.5 Pool → prot_KAI7841715.1  (0)

978. ACETATEKIN-RXNNo2
   3.66981e-06 prot_KAI7841715.1 + pmet_ACETATEKIN-RXN →  (0)

979. e_KAI7841716.1
   95052.3 Pool → prot_KAI7841716.1  (0)

980. ACETATEKIN-RXNNo3
   5.9639e-05 prot_KAI7841716.1 + pmet_ACETATEKIN-RXN →  (0)

981. e_KAI7841722.1
   38258.9 Pool → prot_KAI7841722.1  (0)

982. e_KAI7841727.1
   36172.1 Pool → prot_KAI7841727.1  (0)

983. e_KAI7841753.1
   52337.7 Pool → prot_KAI7841753.1  (0)

984. e_KAI7841768.1
   73070.2 Pool → prot_KAI7841768.1  (0)

985. e_KAI7841778.1
   74968.9 Pool → prot_KAI7841778.1  (0)

986. e_KAI7841806.1
   76316.1 Pool → prot_KAI7841806.1  (0)

987. e_KAI7841822.1
   123837 Pool → prot_KAI7841822.1  (0)

988. e_KAI7841826.1
   78802.5 Pool → prot_KAI7841826.1  (0)

989. e_KAI7841831.1
   76109.7 Pool → prot_KAI7841831.1  (0)

990. e_KAI7841835.1
   92430.8 Pool → prot_KAI7841835.1  (0)

991. PABASYN-RXNNo2
   4.11568e-06 prot_KAI7841835.1 + pmet_PABASYN-RXN →  (0)

992. e_KAI7841841.1
   68856.6 Pool → prot_KAI7841841.1  (0)

993. RXN0-5330No3
   3.49318e-06 prot_KAI7841841.1 + pmet_RXN0-5330 →  (0)

994. e_KAI7841842.1
   65223.2 Pool → prot_KAI7841842.1  (0)

995. RXN0-5330No1
   7.64828e-06 prot_KAI7841842.1 + pmet_RXN0-5330 →  (0)

996. e_KAI7841852.1
   99068.3 Pool → prot_KAI7841852.1  (0)

997. e_KAI7841864.1
   56221.4 Pool → prot_KAI7841864.1  (0)

998. e_KAI7841868.1
   26031.8 Pool → prot_KAI7841868.1  (0)

999. e_KAI7841884.1
   150833 Pool → prot_KAI7841884.1  (0)

1000. e_KAI7841886.1
   61012.3 Pool → prot_KAI7841886.1  (0)

1001. e_KAI7841895.1
   257841 Pool → prot_KAI7841895.1  (0)

1002. e_KAI7841898.1
   26164.9 Pool → prot_KAI7841898.1  (0)

1003. e_KAI7841916.1
   128409 Pool → prot_KAI7841916.1  (0)

1004. R13051No5
   4.61898e-06 prot_KAI7841916.1 + pmet_R13051 →  (0)

1005. R13065No5
   5.51253e-06 prot_KAI7841916.1 + pmet_R13065 →  (0)

1006. R13081No5
   5.1939e-06 prot_KAI7841916.1 + pmet_R13081 →  (0)

1007. e_KAI7841917.1
   69915.6 Pool → prot_KAI7841917.1  (0)

1008. e_KAI7841967.1
   33002.6 Pool → prot_KAI7841967.1  (0)

1009. e_KAI7841971.1
   44289.5 Pool → prot_KAI7841971.1  (0)

1010. e_KAI7841978.1
   49185.6 Pool → prot_KAI7841978.1  (0)

1011. e_KAI7841988.1
   713755 Pool → prot_KAI7841988.1  (0)

1012. e_KAI7841989.1
   138611 Pool → prot_KAI7841989.1  (0)

1013. e_KAI7841999.1
   47885 Pool → prot_KAI7841999.1  (0)

1014. e_KAI7842014.1
   29201.1 Pool → prot_KAI7842014.1  (0)

1015. e_KAI7842018.1
   45175.4 Pool → prot_KAI7842018.1  (0)

1016. e_KAI7842023.1
   15603.6 Pool → prot_KAI7842023.1  (0)

1017. NADH-DEHYDROG-A-RXNNo5
   3.4314e-05 prot_KAI7842023.1 + pmet_NADH-DEHYDROG-A-RXN →  (0)

1018. e_KAI7842047.1
   278000 Pool → prot_KAI7842047.1  (0)

1019. RXN-6622No4
   3.98242e-05 prot_KAI7842047.1 + pmet_RXN-6622 →  (0)

1020. e_KAI7842048.1
   281090 Pool → prot_KAI7842048.1  (0)

1021. RXN-6622No5
   3.98242e-05 prot_KAI7842048.1 + pmet_RXN-6622 →  (0)

1022. e_KAI7842056.1
   72118.4 Pool → prot_KAI7842056.1  (0)

1023. e_KAI7842057.1
   68511.4 Pool → prot_KAI7842057.1  (0)

1024. e_KAI7842066.1
   63683.7 Pool → prot_KAI7842066.1  (0)

1025. e_KAI7842067.1
   61835.5 Pool → prot_KAI7842067.1  (0)

1026. e_KAI7842069.1
   114809 Pool → prot_KAI7842069.1  (0)

1027. e_KAI7842070.1
   115190 Pool → prot_KAI7842070.1  (0)

1028. e_KAI7842087.1
   54757 Pool → prot_KAI7842087.1  (0)

1029. GLUTATHIONE-REDUCT-NADPH-RXNNo2
   1.85218e-05 prot_KAI7842087.1 + pmet_GLUTATHIONE-REDUCT-NADPH-RXN →  (0)

1030. glutathione:NAD+ oxidoreductase (R00094No2)
   2.54633e-05 prot_KAI7842087.1 + pmet_R00094 →  (0)

1031. e_KAI7842101.1
   15299.1 Pool → prot_KAI7842101.1  (0)

1032. PEPTIDYLPROLYL-ISOMERASE-RXNNo1
   1.3465e-05 prot_KAI7842101.1 + pmet_PEPTIDYLPROLYL-ISOMERASE-RXN →  (0)

1033. e_KAI7842112.1
   42556.5 Pool → prot_KAI7842112.1  (0)

1034. e_KAI7842113.1
   43418.8 Pool → prot_KAI7842113.1  (0)

1035. e_KAI7842114.1
   48338.4 Pool → prot_KAI7842114.1  (0)

1036. e_KAI7842119.1
   49023.2 Pool → prot_KAI7842119.1  (0)

1037. e_KAI7842129.1
   43301.4 Pool → prot_KAI7842129.1  (0)

1038. e_KAI7842155.1
   57808 Pool → prot_KAI7842155.1  (0)

1039. e_KAI7842175.1
   40605.1 Pool → prot_KAI7842175.1  (0)

1040. e_KAI7842184.1
   139994 Pool → prot_KAI7842184.1  (0)

1041. e_KAI7842191.1
   101334 Pool → prot_KAI7842191.1  (0)

1042. e_KAI7842202.1
   37221.5 Pool → prot_KAI7842202.1  (0)

1043. e_KAI7842211.1
   28582 Pool → prot_KAI7842211.1  (0)

1044. e_KAI7842228.1
   36062.1 Pool → prot_KAI7842228.1  (0)

1045. e_KAI7842236.1
   37509.8 Pool → prot_KAI7842236.1  (0)

1046. RXN-12565No4
   4.96384e-05 prot_KAI7842236.1 + pmet_RXN-12565 →  (0)

1047. e_KAI7842249.1
   24905.7 Pool → prot_KAI7842249.1  (0)

1048. e_KAI7842257.1
   25993.1 Pool → prot_KAI7842257.1  (0)

1049. e_KAI7842258.1
   133630 Pool → prot_KAI7842258.1  (0)

1050. e_KAI7842281.1
   25528.5 Pool → prot_KAI7842281.1  (0)

1051. e_KAI7842282.1
   54972.2 Pool → prot_KAI7842282.1  (0)

1052. e_KAI7842291.1
   44191.8 Pool → prot_KAI7842291.1  (0)

1053. e_KAI7842303.1
   57585.3 Pool → prot_KAI7842303.1  (0)

1054. e_KAI7842309.1
   29498.4 Pool → prot_KAI7842309.1  (0)

1055. e_KAI7842322.1
   107539 Pool → prot_KAI7842322.1  (0)

1056. e_KAI7842323.1
   115521 Pool → prot_KAI7842323.1  (0)

1057. e_KAI7842327.1
   57668.9 Pool → prot_KAI7842327.1  (0)

1058. e_KAI7842332.1
   41650.5 Pool → prot_KAI7842332.1  (0)

1059. e_KAI7842342.1
   38748.7 Pool → prot_KAI7842342.1  (0)

1060. FADSYN-RXNNo2
   9.32574e-05 prot_KAI7842342.1 + pmet_FADSYN-RXN →  (0)

1061. e_KAI7842350.1
   88952.6 Pool → prot_KAI7842350.1  (0)

1062. NADH-DEHYDROG-A-RXNNo6
   1.63488e-05 prot_KAI7842350.1 + pmet_NADH-DEHYDROG-A-RXN →  (0)

1063. e_KAI7842352.1
   34818.8 Pool → prot_KAI7842352.1  (0)

1064. e_KAI7842354.1
   49432.2 Pool → prot_KAI7842354.1  (0)

1065. e_KAI7842359.1
   83197.7 Pool → prot_KAI7842359.1  (0)

1066. e_KAI7842375.1
   79496 Pool → prot_KAI7842375.1  (0)

1067. NADH-DEHYDROG-A-RXNNo7
   2.95465e-05 prot_KAI7842375.1 + pmet_NADH-DEHYDROG-A-RXN →  (0)

1068. e_KAI7842377.1
   25423.8 Pool → prot_KAI7842377.1  (0)

1069. e_KAI7842408.1
   59133.7 Pool → prot_KAI7842408.1  (0)

1070. e_KAI7842414.1
   44935.3 Pool → prot_KAI7842414.1  (0)

1071. e_KAI7842417.1
   85881.9 Pool → prot_KAI7842417.1  (0)

1072. e_KAI7842419.1
   33813.4 Pool → prot_KAI7842419.1  (0)

1073. e_KAI7842465.1
   85545.7 Pool → prot_KAI7842465.1  (0)

1074. e_KAI7842466.1
   85416.3 Pool → prot_KAI7842466.1  (0)

1075. e_KAI7842492.1
   46035 Pool → prot_KAI7842492.1  (0)

1076. e_KAI7842525.1
   34734.3 Pool → prot_KAI7842525.1  (0)

1077. e_KAI7842552.1
   58274 Pool → prot_KAI7842552.1  (0)

1078. e_KAI7842556.1
   130556 Pool → prot_KAI7842556.1  (0)

1079. 3.2.1.48-RXNNo5
   5.67909e-06 prot_KAI7842556.1 + pmet_3.2.1.48-RXN →  (0)

1080. e_KAI7842557.1
   56106.5 Pool → prot_KAI7842557.1  (0)

1081. e_KAI7842571.1
   13074.9 Pool → prot_KAI7842571.1  (0)

1082. ATPSYN-RXNNo2
   2.04631e-05 prot_KAI7842571.1 + pmet_ATPSYN-RXN →  (0)

1083. e_KAI7842572.1
   66961.9 Pool → prot_KAI7842572.1  (0)

1084. e_KAI7842573.1
   44772.2 Pool → prot_KAI7842573.1  (0)

1085. dRXN_R04780_ENDOPLASMIC_RETICULUMNo1
   2.83037e-05 prot_KAI7842573.1 + pmet_dRXN_R04780_ENDOPLASMIC_RETICULUM →  (0)

1086. e_KAI7842578.1
   228172 Pool → prot_KAI7842578.1  (0)

1087. e_KAI7842580.1
   50849.4 Pool → prot_KAI7842580.1  (0)

1088. e_KAI7842585.1
   80392.4 Pool → prot_KAI7842585.1  (0)

1089. e_KAI7842587.1
   41198.2 Pool → prot_KAI7842587.1  (0)

1090. ATPSYN-RXNNo3
   0.000328122 prot_KAI7842587.1 + pmet_ATPSYN-RXN →  (0)

1091. e_KAI7842593.1
   65991.9 Pool → prot_KAI7842593.1  (0)

1092. URKI-RXNNo3
   5.1213e-05 prot_KAI7842593.1 + pmet_URKI-RXN →  (0)

1093. e_KAI7842600.1
   54835 Pool → prot_KAI7842600.1  (0)

1094. e_KAI7842602.1
   167410 Pool → prot_KAI7842602.1  (0)

1095. e_KAI7842609.1
   53917 Pool → prot_KAI7842609.1  (0)

1096. TAGAKIN-RXNNo2
   0.000132881 prot_KAI7842609.1 + pmet_TAGAKIN-RXN →  (0)

1097. e_KAI7842613.1
   47786.7 Pool → prot_KAI7842613.1  (0)

1098. SULFATE-ADENYLYLTRANS-RXNNo5
   3.65347e-05 prot_KAI7842613.1 + pmet_SULFATE-ADENYLYLTRANS-RXN →  (0)

1099. e_KAI7842630.1
   42091.6 Pool → prot_KAI7842630.1  (0)

1100. e_KAI7842652.1
   103638 Pool → prot_KAI7842652.1  (0)

1101. e_KAI7842653.1
   134919 Pool → prot_KAI7842653.1  (0)

1102. e_KAI7842679.1
   30957.1 Pool → prot_KAI7842679.1  (0)

1103. e_KAI7842680.1
   30856.9 Pool → prot_KAI7842680.1  (0)

1104. e_KAI7842681.1
   40018.2 Pool → prot_KAI7842681.1  (0)

1105. RXN-13697No2
   2.95021e-06 prot_KAI7842681.1 + pmet_RXN-13697 →  (0)

1106. 2.6.1.7-RXNNo2
   3.42369e-06 prot_KAI7842681.1 + pmet_2.6.1.7-RXN →  (0)

1107. RXN-10814No3
   3.2258e-06 prot_KAI7842681.1 + pmet_RXN-10814 →  (0)

1108. TYROSINE-AMINOTRANSFERASE-RXNNo3
   2.86368e-06 prot_KAI7842681.1 + pmet_TYROSINE-AMINOTRANSFERASE-RXN →  (0)

1109. RXN-11737No3
   2.95021e-06 prot_KAI7842681.1 + pmet_RXN-11737 →  (0)

1110. 3-SULFINOALANINE-AMINOTRANSFERASE-RXNNo3
   2.95021e-06 prot_KAI7842681.1 + pmet_3-SULFINOALANINE-AMINOTRANSFERASE-RXN →  (0)

1111. e_KAI7842709.1
   24806 Pool → prot_KAI7842709.1  (0)

1112. e_KAI7842723.1
   40738.2 Pool → prot_KAI7842723.1  (0)

1113. e_KAI7842762.1
   53116.5 Pool → prot_KAI7842762.1  (0)

1114. e_KAI7842791.1
   24387.5 Pool → prot_KAI7842791.1  (0)

1115. e_KAI7842792.1
   62577.4 Pool → prot_KAI7842792.1  (0)

1116. e_KAI7842794.1
   66307.8 Pool → prot_KAI7842794.1  (0)

1117. e_KAI7842803.1
   106195 Pool → prot_KAI7842803.1  (0)

1118. e_KAI7842850.1
   24947.2 Pool → prot_KAI7842850.1  (0)

1119. RXN-13641No1
   1.01521e-05 prot_KAI7842850.1 + pmet_RXN-13641 →  (0)

1120. e_KAI7842857.1
   64451.9 Pool → prot_KAI7842857.1  (0)

1121. e_KAI7842862.1
   44815.5 Pool → prot_KAI7842862.1  (0)

1122. e_KAI7842879.1
   39191.3 Pool → prot_KAI7842879.1  (0)

1123. e_KAI7842891.1
   61403.1 Pool → prot_KAI7842891.1  (0)

1124. 35-CYCLIC-GMP-PHOSPHODIESTERASE-RXNNo2
   0.00010501 prot_KAI7842891.1 + pmet_35-CYCLIC-GMP-PHOSPHODIESTERASE-RXN →  (0)

1125. e_KAI7842911.1
   56092.9 Pool → prot_KAI7842911.1  (0)

1126. e_KAI7842920.1
   43863.7 Pool → prot_KAI7842920.1  (0)

1127. ATPASE-RXNNo2
   3.03452e-05 prot_KAI7842920.1 + pmet_ATPASE-RXN →  (0)

1128. e_KAI7842938.1
   130633 Pool → prot_KAI7842938.1  (0)

1129. e_KAI7842955.1
   56153.8 Pool → prot_KAI7842955.1  (0)

1130. RXN-6161No4
   5.23606e-06 prot_KAI7842955.1 + pmet_RXN-6161 →  (0)

1131. e_KAI7842956.1
   55910.5 Pool → prot_KAI7842956.1  (0)

1132. RXN-6161No1
   6.07641e-06 prot_KAI7842956.1 + pmet_RXN-6161 →  (0)

1133. e_KAI7842957.1
   52821.8 Pool → prot_KAI7842957.1  (0)

1134. RXN-6161No3
   6.64405e-06 prot_KAI7842957.1 + pmet_RXN-6161 →  (0)

1135. e_KAI7842958.1
   48847.3 Pool → prot_KAI7842958.1  (0)

1136. e_KAI7842979.1
   54135.2 Pool → prot_KAI7842979.1  (0)

1137. e_KAI7842983.1
   26795.3 Pool → prot_KAI7842983.1  (0)

1138. e_KAI7842984.1
   44696.2 Pool → prot_KAI7842984.1  (0)

1139. e_KAI7843001.1
   120726 Pool → prot_KAI7843001.1  (0)

1140. RXN-11502No2
   2.19062e-06 prot_KAI7843001.1 + pmet_RXN-11502 →  (0)

1141. 2.4.1.82-RXNNo3
   2.39526e-06 prot_KAI7843001.1 + pmet_2.4.1.82-RXN →  (0)

1142. e_KAI7843004.1
   65687.3 Pool → prot_KAI7843004.1  (0)

1143. 3.2.1.48-RXNNo2
   6.02221e-06 prot_KAI7843004.1 + pmet_3.2.1.48-RXN →  (0)

1144. e_KAI7843021.1
   26166.6 Pool → prot_KAI7843021.1  (0)

1145. ATPSYN-RXNNo5
   6.97957e-05 prot_KAI7843021.1 + pmet_ATPSYN-RXN →  (0)

1146. e_KAI7843030.1
   36123.9 Pool → prot_KAI7843030.1  (0)

1147. e_KAI7843038.1
   65524.3 Pool → prot_KAI7843038.1  (0)

1148. e_KAI7843054.1
   55666.8 Pool → prot_KAI7843054.1  (0)

1149. RXN66-3No2
   4.55623e-05 prot_KAI7843054.1 + pmet_RXN66-3 →  (0)

1150. RXN-10780No2
   4.29288e-05 prot_KAI7843054.1 + pmet_RXN-10780 →  (0)

1151. ALDXANAU-RXNNo3
   4.98185e-05 prot_KAI7843054.1 + pmet_ALDXANAU-RXN →  (0)

1152. dRXN_RXN-8014_MITOCHONDRIONNo2
   5.13238e-05 prot_KAI7843054.1 + pmet_dRXN_RXN-8014_MITOCHONDRION →  (0)

1153. dRXN_RXN-8014_THYLAKOID_PLASTIDNo2
   5.13238e-05 prot_KAI7843054.1 + pmet_dRXN_RXN-8014_THYLAKOID_PLASTID →  (0)

1154. dRXN_R07441_MITOCHONDRIONNo2
   4.6939e-05 prot_KAI7843054.1 + pmet_dRXN_R07441_MITOCHONDRION →  (0)

1155. dRXN_R07441_THYLAKOID_PLASTIDNo2
   4.6939e-05 prot_KAI7843054.1 + pmet_dRXN_R07441_THYLAKOID_PLASTID →  (0)

1156. e_KAI7843055.1
   63695.3 Pool → prot_KAI7843055.1  (0)

1157. e_KAI7843060.1
   52987.4 Pool → prot_KAI7843060.1  (0)

1158. e_KAI7843091.1
   26266.7 Pool → prot_KAI7843091.1  (0)

1159. e_KAI7843095.1
   120418 Pool → prot_KAI7843095.1  (0)

1160. e_KAI7843098.1
   53898.6 Pool → prot_KAI7843098.1  (0)

1161. dRXN_GLUTDECARBOX-RXN_ENDOPLASMIC_RETICULUMNo2
   5.26349e-05 prot_KAI7843098.1 + pmet_dRXN_GLUTDECARBOX-RXN_ENDOPLASMIC_RETICULUM →  (0)

1162. e_KAI7843112.1
   26539.3 Pool → prot_KAI7843112.1  (0)

1163. RIBULP3EPIM-RXNNo2
   4.02941e-05 prot_KAI7843112.1 + pmet_RIBULP3EPIM-RXN →  (0)

1164. e_KAI7843115.1
   127802 Pool → prot_KAI7843115.1  (0)

1165. e_KAI7843132.1
   47382.9 Pool → prot_KAI7843132.1  (0)